MapMan bin: Cell cycle organisation > mitosis and meiosis > sister chromatid separation > cohesin regulator complex > meiotic-specific Kleisin-type component SYN1
Species: Elaeis guineensis
Database: MapMan bin assignment (PLAZA 5.0)
Identifier: 13.3.4.1.4
Parent bin: Cell cycle organisation > mitosis and meiosis > sister chromatid separation > cohesin regulator complex

Genes assigned to this bin (1):
- p5.00_sc00007_p0008
